One subsystem of Path2Models BMID000000141917, a genome-scale metabolic model of Thermoanaerobacter sp. (strain X514): 3 reactions and 4 genes.
The model assigns no subsystems; reactions are grouped by the KEGG pathway of their KEGG reaction, so a group may be only a fragment of its pathway. Arrows are two-way because the pipeline did not curate directions.

1. Pyridoxal 5-phosphate synthase, EC 4.3.3.6
   H(+) + pyridoxal 5'-phosphate + 3 H2O + L-glutamate + phosphate <-> D-ribulose 5-phosphate(2-) + L-glutamine zwitterion + D-glyceraldehyde 3-phosphate  (intracellular)
   Genes: Teth514_2240 or Teth514_2241

2. O-Phospho-4-hydroxy-L-threonine phospho-lyase (adding water), EC 4.2.3.1
   H2O + 4-(phosphonooxy)-L-threonine <-> 4-hydroxy-L-threonine + phosphate  (intracellular)
   Genes: Teth514_2310

3. Pyridoxal:NAD+ 4-oxidoreductase, EC 1.1.1.107
   H(+) + NADH(2-) + 4-pyridoxolactone <-> pyridoxal + NAD(+)  (intracellular)
   Genes: MetaCyc_GHCK_1762_MONOMER

Subsystem: Vitamin B6 metabolism